L-arginine biosynthesis in Croceibacterium atlanticum

Class: Amino-acid biosynthesis. Proteins placed by automatic annotation (unreviewed entries).

Sub-pathway: N(2)-acetyl-L-ornithine from L-glutamate
Step 1 of 4: amino-acid N-acetyltransferase (EC 2.3.1.1); glutamate N-acetyltransferase (EC 2.3.1.35). Genes: argJ (WYH_00701, A0A0F7KRK4)
  L-glutamate + acetyl-CoA = N-acetyl-L-glutamate + CoA + H(+) [RHEA:24292]
  N(2)-acetyl-L-ornithine + L-glutamate = N-acetyl-L-glutamate + L-ornithine [RHEA:15349]
Step 2 of 4: acetylglutamate kinase (EC 2.7.2.8). Genes: argB (WYH_02019, A0A0F7KRG0)
  N-acetyl-L-glutamate + ATP = N-acetyl-L-glutamyl 5-phosphate + ADP [RHEA:14629]
Step 3 of 4: N-acetyl-gamma-glutamyl-phosphate reductase (EC 1.2.1.38). Genes: argC (WYH_01371, A0A0F7KT68)
  N-acetyl-L-glutamate 5-semialdehyde + phosphate + NADP(+) = N-acetyl-L-glutamyl 5-phosphate + NADPH + H(+) [RHEA:21588]
Step 4 of 4: acetylornithine transaminase (EC 2.6.1.11). Genes: argD (WYH_02438, A0A0F7KST4)
  N(2)-acetyl-L-ornithine + 2-oxoglutarate = N-acetyl-L-glutamate 5-semialdehyde + L-glutamate [RHEA:18049]

Sub-pathway: carbamoyl phosphate from bicarbonate
Step 1 of 1: carbamoyl-phosphate synthase (glutamine-hydrolyzing) (EC 6.3.5.5). Genes: carA (WYH_00422, A0A0F7KQV4)
  hydrogencarbonate + L-glutamine + 2 ATP + H2O = carbamoyl phosphate + L-glutamate + 2 ADP + phosphate + 2 H(+) [RHEA:18633]
  L-glutamine + H2O = L-glutamate + NH4(+) [RHEA:15889]
Step 1 of 1: carbamoyl-phosphate synthase (glutamine-hydrolyzing) (EC 6.3.5.5); carbamoyl-phosphate synthase (ammonia) (EC 6.3.4.16). Genes: carB (WYH_00424, A0A0F7KLS9)
  hydrogencarbonate + L-glutamine + 2 ATP + H2O = carbamoyl phosphate + L-glutamate + 2 ADP + phosphate + 2 H(+) [RHEA:18633]
  hydrogencarbonate + NH4(+) + 2 ATP = carbamoyl phosphate + 2 ADP + phosphate + 2 H(+) [RHEA:18029]

Sub-pathway: L-arginine from L-ornithine and carbamoyl phosphate
Step 2 of 3: argininosuccinate synthase (EC 6.3.4.5). Genes: argG (WYH_00131, A0A0F7KPZ9)
  L-citrulline + L-aspartate + ATP = 2-(N(omega)-L-arginino)succinate + AMP + diphosphate + H(+) [RHEA:10932]
Step 3 of 3: argininosuccinate lyase (EC 4.3.2.1). Genes: argH1 (WYH_01294, A0A0F7KRW1)
  2-(N(omega)-L-arginino)succinate = fumarate + L-arginine [RHEA:24020]
